Organism: Arabidopsis thaliana
Source: MapMan bin assignment (Mercator4 X4, Ensembl Plants 39)

Genes assigned to this bin (2):
- AT1G20570 (Spc97 / Spc98 family of spindle pole body (SBP) component)
- emb1427 (Spc97 / Spc98 family of spindle pole body (SBP) component)

MapMan bin: Cytoskeleton > microtubular network > microtubule Tubulin heterodimer formation > gamma-Tubulin ring complex (gamma-TuRC) > GCP5 component
Identifier: 20.1.2.1.5
Parent bin: Cytoskeleton > microtubular network > microtubule Tubulin heterodimer formation > gamma-Tubulin ring complex (gamma-TuRC)
